D-alanine biosynthesis in Marinomonas profundi

Class: Amino-acid biosynthesis. Proteins placed by automatic annotation (unreviewed entries).

Sub-pathway: D-alanine from L-alanine
Step 1 of 1: alanine racemase (EC 5.1.1.1). Genes: alr (HGG82_11015, A0A847R2Q1)
  L-alanine = D-alanine [RHEA:20249]
